Organism: Anthoceros agrestis
Source: MapMan bin assignment (PLAZA 5.0)

Genes assigned to this bin (1):
- AagrBONN_evm.TU.Sc2ySwM_344.1992

MapMan bin: RNA processing > messenger ribonucleoparticle (mRNP) export > TREX/THO mRNP trafficking complex > THO subcomplex > component THOC7
Identifier: 16.10.1.1.6
Parent bin: RNA processing > messenger ribonucleoparticle (mRNP) export > TREX/THO mRNP trafficking complex > THO subcomplex
